Pathway: TGF-beta signaling pathway - Bradysia coprophila
KEGG pathway bcoo04350
Organism: Bradysia coprophila (Eukaryotes > Animals > Insects > Diptera)
Projected from a reference pathway through KEGG orthologs, so not all of it need apply to this organism.
Class: Environmental Information Processing > Signal transduction

Interactions and regulation (reference wiring, genes placed by orthology)
- Key: -> activation, -| inhibition, => induced expression, =| repressed expression, --- binding, -+- dissociation, ..> indirect effect, -/- lost interaction, ... state change.
- dpp -> tkv/sax
- tkv/sax -> Mad (phosphorylation)
- tkv/sax --- wit
- Actbeta -> tkv/sax
- 119086009 [GREM] -| dpp/gbb
- dpp/gbb -> wit
- sog -| dpp/gbb
- Mad -> Med
- 119071536 [BAMBI] -| tkv/sax
- rl -| Mad; Smox
- Smox -> Med
- l(2)k09913 -| Mad
- MAN1 -| Mad; Smox
- 119071536 [BAMBI] -| babo
- babo -> Smox (phosphorylation)
- Dad -| Smox; Mad
- Dad --- Smurf
- Smurf -| babo
- Sara -+- Smox
- the complex of Med + Smox -> the complex of Dp + E2f2 + 119073383 [RBL1]
- the complex of Dp + E2f2 + 119073383 [RBL1] =| Myc
- the complex of 119068888 [SKP1] group (119068888 [SKP1], 119074443 [SKP1], 119076910 [SKP1], 119076911 [SKP1], 119076913 [SKP1], 119076914 [SKP1], 119076915 [SKP1]) + Roc1a -| Smox
- Snoo --- the complex of Smr + HDAC1 + Sin3A
- the complex of Snoo + Smr + HDAC1 + Sin3A -| Med
- 119073350 [TGIF1] -| Smox
- Actbeta -> put
- 119071536 [BAMBI] -| sax
- sax -> Smox (phosphorylation)
- Rho1 -> Rok
- mts -> S6k (dephosphorylation)

Genes
- 119068888: S-phase kinase-associated protein 1-like [K03094]
- 119074443: S-phase kinase-associated protein 1-like [K03094]
- 119076910: S-phase kinase-associated protein 1-like [K03094]
- 119076911: S-phase kinase-associated protein 1-like [K03094]
- 119076913: S-phase kinase-associated protein 1-like [K03094]
- 119076914: S-phase kinase-associated protein 1-like [K03094]
- 119076915: S-phase kinase-associated protein 1-like [K03094]
- Roc1a (119080998): RING-box protein 1A [K03868; EC 2.3.2.32]
- rl (119082390): mitogen-activated protein kinase ERK-A [K04371; EC 2.7.11.24]
- Myc (119083291): Myc proto-oncogene protein [K04377]
- mts (119077093): serine/threonine-protein phosphatase PP2A [K04382; EC 3.1.3.16]
- nej (119070361): CREB-binding protein [K04498; EC 2.3.1.48]
- Med (119067906): mothers against decapentaplegic homolog 4 [K04501]
- Rho1 (119074519): ras-like GTP-binding protein Rho1 [K04513]
- Rok (119080449): rho-associated protein kinase 1 isoform X1 [K04514; EC 2.7.11.39]
- Smr (119084021): nuclear receptor co-repressor 1 [K04650]
- sog (119067757): chordin [K04657]
- dpp (119072877): bone morphogenetic protein 4 [K04662]
- wit (119079996): bone morphogenetic protein receptor type-2 [K04671; EC 2.7.11.30]
- babo (119081426): TGF-beta receptor type-1 isoform X1 [K04674; EC 2.7.11.30]
- sax (119073847): activin receptor type-1 isoform X1 [K04675; EC 2.7.11.30]
- Mad (119076373): mothers against decapentaplegic homolog 1 [K04676]
- Dad (119067800): mothers against decapentaplegic homolog 6 [K04677]
- Smurf (119077042): E3 ubiquitin-protein ligase SMURF2 [K04678; EC 2.3.2.26]
- Sara (119083563): MAD, mothers against decapentaplegic interacting protein [K04679]
- 119073383: retinoblastoma-like protein 1 [K04681]
- E2f2 (119082605): transcription factor E2F4/5 [K04682]
- Dp (119071677): transcription factor Dp-1 [K04683]
- S6k (119081605): ribosomal protein S6 kinase beta-1 isoform X1 [K04688; EC 2.7.11.1]
- HDAC1 (119083677): histone deacetylase HDAC1 [K06067; EC 3.5.1.98]
- 119071536: BMP and activin membrane-bound inhibitor [K10162]
- Sin3A (119072521): paired amphipathic helix protein Sin3a [K11644]
- tkv (119075322): bone morphogenetic protein receptor type-1B isoform X1 [K13578; EC 2.7.11.30]
- put (119082136): activin receptor type-2A isoform X1 [K13596; EC 2.7.11.30]
- gbb (119068986): bone morphogenetic protein 7 [K16621]
- 119073350: homeobox protein TGIF1 [K19383]
- MAN1 (119079255): inner nuclear membrane protein Man1 [K19410]
- Actbeta (119081005): inhibin beta B chain [K22687]
- 119086009: gremlin [K23318]
- loh (119066370): thrombospondin type-1 domain-containing protein 4 [K23377]
- Smox (119076747): mothers against decapentaplegic homolog 3 [K23605]
- Snoo (119085360): Ski oncogene [K26503]
- l(2)k09913 (119074196): transmembrane protein 53-B isoform X1 [K28359]
